# Porphyrin metabolism - Pelagibacterium halotolerans
KEGG pathway phl00860
Organism: Pelagibacterium halotolerans (Prokaryotes > Bacteria > Alphaproteobacteria > Pelagibacterium)
The steps and any description are KEGG's general ones. This genome's genes are matched to them by orthology.
Class: Metabolism > Metabolism of cofactors and vitamins

[Cobalamin biosynthesis, aerobic, uroporphyrinogen III => precorrin 2 => cobyrinate a,c-diamide (module M00925, complete in this genome)]
Step 1: Uroporphyrinogen III => Precorrin 2. 2 S-Adenosyl-L-methionine + Uroporphyrinogen III <=> 2 S-Adenosyl-L-homocysteine + Precorrin 2 (R03194, EC 2.1.1.107). Catalysed by uroporphyrin-III C-methyltransferase / precorrin-2 dehydrogenase / sirohydrochlorin ferrochelatase: KKY_1897, KKY_2326; uroporphyrin-III C-methyltransferase: KKY_3942.
Step 2: Precorrin 2 => Precorrin 3A. S-Adenosyl-L-methionine + Precorrin 2 <=> S-Adenosyl-L-homocysteine + Precorrin 3A + H+ (R03948, EC 2.1.1.130). Catalysed by precorrin-2/cobalt-factor-2 C20-methyltransferase: KKY_927.
Step 3: Precorrin 3A => Precorrin 3B. Precorrin 3A + Oxygen + NADH + H+ <=> Precorrin 3B + NAD+ + H2O (R05217, EC 1.14.13.83). Catalysed by precorrin-3B synthase: KKY_929.
Step 4: Precorrin 3B => Precorrin 4. S-Adenosyl-L-methionine + Precorrin 3B <=> S-Adenosyl-L-homocysteine + Precorrin 4 (R05180, EC 2.1.1.131). Catalysed by precorrin-3B C17-methyltransferase / cobalt-factor III methyltransferase: KKY_926; cobalt-precorrin 5A hydrolase / cobalt-factor III methyltransferase / precorrin-3B C17-methyltransferase: KKY_3940.
Step 5: Precorrin 4 => Precorrin 5. S-Adenosyl-L-methionine + Precorrin 4 <=> S-Adenosyl-L-homocysteine + Precorrin 5 (R05181, EC 2.1.1.133). Catalysed by precorrin-4/cobalt-precorrin-4 C11-methyltransferase: KKY_924.
Step 6: Precorrin 5 => Precorrin 6X. Precorrin 6X + Acetate + S-Adenosyl-L-homocysteine <=> Precorrin 5 + S-Adenosyl-L-methionine + H2O (R05219, EC 2.1.1.152). Catalysed by precorrin-6A synthase: KKY_930.
Step 7: Precorrin 6X => Precorrin 6Y. Precorrin 6Y + NADP+ <=> Precorrin 6X + NADPH + H+ (R05150, EC 1.3.1.54). Catalysed by precorrin-6A/cobalt-precorrin-6A reductase: KKY_3941.
Step 8: Precorrin 6Y => Precorrin 8X. 2 S-Adenosyl-L-methionine + Precorrin 6Y <=> 2 S-Adenosyl-L-homocysteine + Precorrin 8X + CO2 (R05149, EC 2.1.1.132). Catalysed by precorrin-6B C5,15-methyltransferase / cobalt-precorrin-6B C5,C15-methyltransferase: KKY_925.
Step 9: Precorrin 8X <=> Hydrogenobyrinate (R05177, EC 5.4.99.61). Catalysed by precorrin-8X/cobalt-precorrin-8 methylmutase: KKY_928.
Step 10: Hydrogenobyrinate => Hydrogenobyrinate a,c diamide. Hydrogenobyrinate + 2 L-Glutamine + 2 ATP + 2 H2O <=> Hydrogenobyrinate a,c diamide + 2 Orthophosphate + 2 L-Glutamate + 2 ADP (R05224, EC 6.3.5.9). Catalysed by cobyrinic acid a,c-diamide synthase: KKY_3943.
Step 11: Hydrogenobyrinate a,c diamide => Cob(II)yrinate a,c diamide. Hydrogenobyrinate a,c diamide + Cobalt ion + ATP + H2O <=> Cob(II)yrinate a,c diamide + Orthophosphate + ADP + H+ (R05227, EC 6.6.1.2). Catalysed by cobaltochelatase CobN: KKY_3936; cobaltochelatase CobS: KKY_2923; cobaltochelatase CobT: KKY_2924.

[Cobalamin biosynthesis, anaerobic, uroporphyrinogen III => sirohydrochlorin => cobyrinate a,c-diamide (module M00924, partly present)]
Step 1: Uroporphyrinogen III => Precorrin 2. Reaction R03194 (KKY_1897, KKY_2326, KKY_3942), as in step 1 of module M00925.
Step 2: Precorrin 2 => Sirohydrochlorin. Precorrin 2 + NAD+ <=> Sirohydrochlorin + NADH + H+ (R03947, EC 1.3.1.76). Catalysed by uroporphyrin-III C-methyltransferase / precorrin-2 dehydrogenase / sirohydrochlorin ferrochelatase: KKY_1897, KKY_2326.
Step 3: Sirohydrochlorin => Cobalt-sirohydrochlorin. Reaction R05807. No gene is listed for this step.
Step 4: Cobalt-sirohydrochlorin => Cobalt-factor III. Cobalt-sirohydrochlorin + S-Adenosyl-L-methionine <=> Cobalt-factor III + S-Adenosyl-L-homocysteine (R05808, EC 2.1.1.151). Catalysed by precorrin-2/cobalt-factor-2 C20-methyltransferase: KKY_927.
Step 5: Cobalt-factor III => Cobalt-precorrin 4. S-Adenosyl-L-methionine + Cobalt-factor III + Reduced acceptor <=> S-Adenosyl-L-homocysteine + Cobalt-precorrin 4 + Acceptor (R11580, EC 2.1.1.272). Catalysed by precorrin-3B C17-methyltransferase / cobalt-factor III methyltransferase: KKY_926; cobalt-precorrin 5A hydrolase / cobalt-factor III methyltransferase / precorrin-3B C17-methyltransferase: KKY_3940.
Step 6: Cobalt-precorrin 4 => Cobalt-precorrin 5A. Cobalt-precorrin 4 + S-Adenosyl-L-methionine <=> Cobalt-precorrin 5A + S-Adenosyl-L-homocysteine (R05810, EC 2.1.1.271). Catalysed by precorrin-4/cobalt-precorrin-4 C11-methyltransferase: KKY_924.
Step 7: Cobalt-precorrin 5A => Cobalt-precorrin 5B. Cobalt-precorrin 5A + H2O <=> Cobalt-precorrin 5B + Acetaldehyde (R07772, EC 3.7.1.12). Catalysed by cobalt-precorrin 5A hydrolase / cobalt-factor III methyltransferase / precorrin-3B C17-methyltransferase: KKY_3940.
Step 8: Cobalt-precorrin 5B => Cobalt-precorrin 6. Reaction R07773. No gene is listed for this step.
Step 9: Cobalt-precorrin 6 => Cobalt-dihydro-precorrin 6. Cobalt-precorrin 6 + NADH + H+ <=> Cobalt-dihydro-precorrin 6 + NAD+ (R05812, EC 1.3.1.106). Catalysed by precorrin-6A/cobalt-precorrin-6A reductase: KKY_3941.
Step 10: Cobalt-dihydro-precorrin 6 => Cobalt-precorrin 7. Cobalt-dihydro-precorrin 6 + S-Adenosyl-L-methionine <=> Cobalt-precorrin 7 + S-Adenosyl-L-homocysteine + CO2 (R07774, EC 2.1.1.196). Catalysed by precorrin-6B C5,15-methyltransferase / cobalt-precorrin-6B C5,C15-methyltransferase: KKY_925.
Step 11: Cobalt-precorrin 7 => Cobalt-precorrin 8. Cobalt-precorrin 7 + S-Adenosyl-L-methionine <=> Cobalt-precorrin 8 + S-Adenosyl-L-homocysteine (R07775, EC 2.1.1.289). Catalysed by precorrin-6B C5,15-methyltransferase / cobalt-precorrin-6B C5,C15-methyltransferase: KKY_925.
Step 12: Cobalt-precorrin 8 <=> Cobyrinate (R05814, EC 5.4.99.60). Catalysed by precorrin-8X/cobalt-precorrin-8 methylmutase: KKY_928.
Step 13: Cobyrinate => Cob(II)yrinate a,c diamide. Cobyrinate + 2 L-Glutamine + 2 ATP + 2 H2O <=> Cob(II)yrinate a,c diamide + 2 L-Glutamate + 2 ADP + 2 Orthophosphate (R05815, EC 6.3.5.11). Catalysed by cobyrinic acid a,c-diamide synthase: KKY_3943.

[Cobalamin biosynthesis, cobyrinate a,c-diamide => cobalamin (module M00122, partly present)]
Step 1: Cob(II)yrinate a,c diamide => Adenosyl cobyrinate a,c diamide. 2 ATP + 2 Cob(II)yrinate a,c diamide + [Reduced NADPH---hemoprotein reductase] <=> 2 Triphosphate + 2 Adenosyl cobyrinate a,c diamide + [Oxidized NADPH---hemoprotein reductase] (R12184, EC 2.5.1.17). Catalysed by cob(I)alamin adenosyltransferase: KKY_2991; cob(I)alamin adenosyltransferase: KKY_3937.
Step 2: Adenosyl cobyrinate a,c diamide => Adenosyl cobyrinate hexaamide. Adenosyl cobyrinate a,c diamide + 4 L-Glutamine + 4 ATP + 4 H2O <=> Adenosyl cobyrinate hexaamide + 4 L-Glutamate + 4 Orthophosphate + 4 ADP (R05225, EC 6.3.5.10). Catalysed by adenosylcobyric acid synthase: KKY_3944.
Step 3: Adenosyl cobyrinate hexaamide => Adenosyl cobinamide. ATP + Adenosyl cobyrinate hexaamide + (R)-1-Aminopropan-2-ol <=> ADP + Orthophosphate + Adenosyl cobinamide (R07302, EC 6.3.1.10). Catalysed by adenosylcobinamide-phosphate synthase: KKY_3945.
Step 4: Adenosyl cobinamide => Adenosyl cobinamide phosphate. Adenosyl cobinamide + ATP <=> Adenosyl cobinamide phosphate + ADP (R05221, EC 2.7.1.156). Catalysed by adenosylcobinamide kinase / adenosylcobinamide-phosphate guanylyltransferase: KKY_1. Alternatively: Adenosyl cobinamide + GTP <=> Adenosyl cobinamide phosphate + GDP (R06558, EC 2.7.1.156). Catalysed by adenosylcobinamide kinase / adenosylcobinamide-phosphate guanylyltransferase: KKY_1.
* Alternative to steps 3-4: Adenosyl cobyrinate hexaamide => Adenosyl cobinamide phosphate. Adenosyl cobyrinate hexaamide + D-1-Aminopropan-2-ol O-phosphate + ATP <=> Adenosyl cobinamide phosphate + ADP + Orthophosphate (R06529, EC 6.3.1.10). Catalysed by adenosylcobinamide-phosphate synthase: KKY_3945.
Step 5: Adenosyl cobinamide phosphate => Adenosine-GDP-cobinamide. Adenosyl cobinamide phosphate + GTP <=> Adenosine-GDP-cobinamide + Diphosphate (R05222, EC 2.7.7.62). Catalysed by adenosylcobinamide kinase / adenosylcobinamide-phosphate guanylyltransferase: KKY_1.
Step 6: New starting compound: Dimethylbenzimidazole => N1-(5-Phospho-alpha-D-ribosyl)-5,6-dimethylbenzimidazole. Nicotinate D-ribonucleotide + Dimethylbenzimidazole <=> Nicotinate + N1-(5-Phospho-alpha-D-ribosyl)-5,6-dimethylbenzimidazole + H+ (R04148, EC 2.4.2.21). Catalysed by nicotinate-nucleotide--dimethylbenzimidazole phosphoribosyltransferase: KKY_870.
Step 7: N1-(5-Phospho-alpha-D-ribosyl)-5,6-dimethylbenzimidazole => alpha-Ribazole. Reaction R04594. No gene is listed for this step.
Step 8: Adenosine-GDP-cobinamide + alpha-Ribazole => Cobamide coenzyme. Cobamide coenzyme + GMP <=> Adenosine-GDP-cobinamide + alpha-Ribazole (R05223, EC 2.7.8.26). Catalysed by adenosylcobinamide-GDP ribazoletransferase: KKY_869.

[Heme biosynthesis, plants and bacteria, glutamate => heme (module M00121, partly present)]
Step 1: L-Glutamate => L-Glutamyl-tRNA(Glu). tRNA(Glu) + L-Glutamate + ATP <=> L-Glutamyl-tRNA(Glu) + Diphosphate + AMP (R05578, EC 6.1.1.17). Catalysed by glutamyl-tRNA synthetase: KKY_1350, KKY_883.
Step 2: L-Glutamyl-tRNA(Glu) => (S)-4-Amino-5-oxopentanoate. Reaction R04109. No gene is listed for this step.
Step 3: (S)-4-Amino-5-oxopentanoate => 5-Aminolevulinate. Reaction R02272. No gene is listed for this step.
Step 4: 5-Aminolevulinate => Porphobilinogen. 2 5-Aminolevulinate <=> Porphobilinogen + 2 H2O (R00036, EC 4.2.1.24). Catalysed by porphobilinogen synthase: KKY_1117.
Step 5: Porphobilinogen => Hydroxymethylbilane. 4 Porphobilinogen + H2O <=> Hydroxymethylbilane + 4 Ammonia (R00084, EC 2.5.1.61). Catalysed by hydroxymethylbilane synthase: KKY_3233.
Step 6: Hydroxymethylbilane => Uroporphyrinogen III. Hydroxymethylbilane <=> Uroporphyrinogen III + H2O (R03165, EC 4.2.1.75). Catalysed by uroporphyrinogen-III synthase: KKY_3234.
Step 7: Uroporphyrinogen III => Coproporphyrinogen III. Uroporphyrinogen III <=> Coproporphyrinogen III + 4 CO2 (R03197, EC 4.1.1.37). Catalysed by uroporphyrinogen decarboxylase: KKY_3331.
Step 8: Coproporphyrinogen III => Protoporphyrinogen IX. Coproporphyrinogen III + Oxygen <=> Protoporphyrinogen IX + 2 CO2 + 2 H2O (R03220, EC 1.3.3.3). Catalysed by coproporphyrinogen III oxidase: KKY_2199.
Step 9: Protoporphyrinogen IX => Protoporphyrin. Reaction R03222 or R09489 or R12605. No gene is listed for this step.
Step 10: Protoporphyrin => Heme. Protoporphyrin + Fe2+ <=> Heme + 2 H+ (R00310, EC 4.98.1.1). Catalysed by protoporphyrin/coproporphyrin ferrochelatase: KKY_2721.

[Further reactions]
* Coproporphyrin III => Fe-coproporphyrin III. Fe-coproporphyrin III + 2 H+ <=> Coproporphyrin III + Fe2+ (R11329, EC 4.99.1.9). Catalysed by protoporphyrin/coproporphyrin ferrochelatase: KKY_2721.
* Glycine => 5-Aminolevulinate. Succinyl-CoA + Glycine <=> 5-Aminolevulinate + CoA + CO2 (R00830, EC 2.3.1.37). Catalysed by 5-aminolevulinate synthase: KKY_389.
* Sirohydrochlorin => Siroheme. Siroheme + 2 H+ <=> Fe2+ + Sirohydrochlorin (R02864, EC 4.99.1.4). Catalysed by uroporphyrin-III C-methyltransferase / precorrin-2 dehydrogenase / sirohydrochlorin ferrochelatase: KKY_1897, KKY_2326.
* Cob(I)yrinate a,c diamide => Adenosyl cobyrinate a,c diamide. Cob(I)yrinate a,c diamide + ATP <=> Adenosyl cobyrinate a,c diamide + Triphosphate (R05220, EC 2.5.1.17). Catalysed by cob(I)alamin adenosyltransferase: KKY_2991; cob(I)alamin adenosyltransferase: KKY_3937.
* Uroporphyrinogen I => Coproporphyrinogen I. Uroporphyrinogen I <=> Coproporphyrinogen I + 4 CO2 (R04972, EC 4.1.1.37). Catalysed by uroporphyrinogen decarboxylase: KKY_3331.
* Fe2+ => Fe3+. Oxygen + 4 Fe2+ + 4 H+ <=> 4 Fe3+ + 2 H2O (R00078, EC 1.16.3.1). Catalysed by bacterioferritin: KKY_2863.
* Heme => Heme O. Heme + H2O + trans,trans-Farnesyl diphosphate <=> Heme O + Diphosphate (R07411, EC 2.5.1.141). Catalysed by heme o synthase: KKY_496.
* Heme O => Heme A. Heme O + H2O + 2 Acceptor <=> Heme A + 2 Reduced acceptor (R07412, EC 1.17.99.9). Catalysed by heme a synthase: KKY_1153.
* Cob(I)alamin => Cobamide coenzyme. ATP + Cob(I)alamin <=> Triphosphate + Cobamide coenzyme (R01492, EC 2.5.1.17). Catalysed by cob(I)alamin adenosyltransferase: KKY_2991; cob(I)alamin adenosyltransferase: KKY_3937.
* Cobinamide => Adenosyl cobinamide. ATP + Cobinamide <=> Triphosphate + Adenosyl cobinamide (R07268, EC 2.5.1.17). Catalysed by cob(I)alamin adenosyltransferase: KKY_2991; cob(I)alamin adenosyltransferase: KKY_3937.

[Modules complete in this genome]
* Cobalamin biosynthesis, aerobic, uroporphyrinogen III => precorrin 2 => cobyrinate a,c-diamide (M00925)
